7,8-dihydroneopterin triphosphate biosynthesis in Onychorhynchus coronatus

Class: Cofactor biosynthesis. Proteins placed by automatic annotation (unreviewed entries).

Sub-pathway: 7,8-dihydroneopterin triphosphate from GTP
Step 1 of 1: GTP cyclohydrolase I (EC 3.5.4.16). Genes: Gch1 (ONYCOR_R03860, A0A7K5ZYX4)
  GTP + H2O = 7,8-dihydroneopterin 3'-triphosphate + formate + H(+) [RHEA:17473]
